Galactose metabolism - Staphylococcus auricularis
KEGG pathway saul00052
Organism: Staphylococcus auricularis (Prokaryotes > Bacteria > Bacilli > Staphylococcus)
The steps and any description are KEGG's general ones. This genome's genes are matched to them by orthology.
Class: Metabolism > Carbohydrate metabolism

## Galactose degradation, Leloir pathway, galactose => alpha-D-glucose-1P (module M00632, complete in this genome)
(1) D-Galactose <=> alpha-D-Galactose (R10619, EC 5.1.3.3). Catalysed by aldose 1-epimerase: I6G39_02485.
(2) alpha-D-Galactose => alpha-D-Galactose 1-phosphate. ATP + alpha-D-Galactose <=> ADP + alpha-D-Galactose 1-phosphate (R01092, EC 2.7.1.6). Catalysed by galactokinase: I6G39_02750.
(3) alpha-D-Galactose 1-phosphate + UDP-glucose <=> UDP-alpha-D-galactose + D-Glucose 1-phosphate. UDP-glucose + alpha-D-Galactose 1-phosphate <=> D-Glucose 1-phosphate + UDP-alpha-D-galactose (R00955, EC 2.7.7.12). Catalysed by UDPglucose--hexose-1-phosphate uridylyltransferase: galT (I6G39_02760).
(4) UDP-alpha-D-galactose <=> UDP-glucose. UDP-glucose <=> UDP-alpha-D-galactose (R00291, EC 5.1.3.2). Catalysed by UDP-glucose 4-epimerase: galE (I6G39_02755).

## Further reactions
* D-Tagatose 6-phosphate <=> D-Tagatose 1,6-bisphosphate. D-Tagatose 6-phosphate + ATP <=> D-Tagatose 1,6-bisphosphate + ADP (R03236, EC 2.7.1.11, 2.7.1.144). Catalysed by 6-phosphofructokinase 1: pfkA (I6G39_05150); tagatose 6-phosphate kinase: I6G39_00250.
* D-Tagatose 1,6-bisphosphate <=> Glycerone phosphate + D-Glyceraldehyde 3-phosphate (R01069, EC 4.1.2.40). Catalysed by tagatose 1,6-diphosphate aldolase: I6G39_00245, lacD (I6G39_08000).
* D-Tagatose 6-phosphate <=> D-Tagatose 1,6-bisphosphate. CTP + D-Tagatose 6-phosphate <=> CDP + D-Tagatose 1,6-bisphosphate (R03237, EC 2.7.1.11). Catalysed by 6-phosphofructokinase 1: pfkA.
* D-Tagatose 6-phosphate <=> D-Tagatose 1,6-bisphosphate. UTP + D-Tagatose 6-phosphate <=> UDP + D-Tagatose 1,6-bisphosphate (R03238, EC 2.7.1.11). Catalysed by 6-phosphofructokinase 1: pfkA.
* D-Tagatose 6-phosphate <=> D-Tagatose 1,6-bisphosphate. ITP + D-Tagatose 6-phosphate <=> IDP + D-Tagatose 1,6-bisphosphate (R03239, EC 2.7.1.11). Catalysed by 6-phosphofructokinase 1: pfkA.
* alpha-D-Glucose <=> alpha-D-Glucose 6-phosphate. ATP + alpha-D-Glucose <=> ADP + alpha-D-Glucose 6-phosphate (R01786, EC 2.7.1.2). Catalysed by glucokinase: I6G39_05820.
* Lactose => Lactose 6'-phosphate. Protein N(pi)-phospho-L-histidine + Lactose <=> Protein histidine + Lactose 6'-phosphate (R04393, EC 2.7.1.207). Catalysed by lactose PTS system EIIA component: I6G39_08020; lactose PTS system EIICB component: I6G39_08015.
* Lactose 6'-phosphate => D-Galactose 6-phosphate. Lactose 6'-phosphate + H2O <=> beta-D-Glucose + D-Galactose 6-phosphate (R03256, EC 3.2.1.85). Catalysed by 6-phospho-beta-galactosidase: lacG (I6G39_08010).
* D-Galactose 6-phosphate <=> D-Tagatose 6-phosphate (R03240, EC 5.3.1.26). Catalysed by galactose-6-phosphate isomerase: I6G39_07985, lacB (I6G39_07990).
* Galactan => D-Galactose. Galactan + H2O <=> D-Galactose + Galactan (R01105, EC 3.2.1.23). Catalysed by beta-galactosidase: I6G39_00240.
* Sucrose => D-Glucose + D-Fructose. Sucrose + H2O <=> D-Fructose + D-Glucose (R00801, EC 3.2.1.20, 3.2.1.26). Catalysed by alpha-glucosidase: I6G39_06005; beta-fructofuranosidase: I6G39_03780.
* Raffinose => Melibiose. Raffinose + H2O <=> Melibiose + D-Fructose (R02410, EC 3.2.1.26). Catalysed by beta-fructofuranosidase: I6G39_03780.
* Stachyose => D-Gal alpha 1->6D-Gal alpha 1->6D-Glucose. Stachyose + H2O <=> D-Gal alpha 1->6D-Gal alpha 1->6D-Glucose + D-Fructose (R03635, EC 3.2.1.26). Catalysed by beta-fructofuranosidase: I6G39_03780.
* D-Glucose 1-phosphate <=> UDP-glucose. UTP + D-Glucose 1-phosphate <=> Diphosphate + UDP-glucose (R00289, EC 2.7.7.9). Catalysed by UTP--glucose-1-phosphate uridylyltransferase: galU (I6G39_09800).
* D-Glucose 1-phosphate <=> alpha-D-Glucose 6-phosphate (R00959, EC 5.4.2.2). Catalysed by phosphoglucomutase: I6G39_08030.
* D-Galactosamine 6-phosphate => D-Tagatose 6-phosphate. D-Galactosamine 6-phosphate + H2O <=> D-Tagatose 6-phosphate + Ammonia (R08365, EC 3.5.99.-). Catalysed by D-galactosamine 6-phosphate deaminase/isomerase: I6G39_00255.

## Modules complete in this genome
* Galactose degradation, Leloir pathway, galactose => alpha-D-glucose-1P (M00632)
* UDP-Gal biosynthesis, Gal => UDP-Gal (M00554)
